Pantothenate and CoA biosynthesis in Candidatus Gastranaerophilales bacterium x14 (metagenomic species pangenome msp_0130)
Subsystem of Gut microbiome atlas model msp_0130, a genome-scale metabolic model of Candidatus Gastranaerophilales bacterium x14 (metagenomic species pangenome msp_0130). It holds 13 reactions.
The model file names no subsystems; reactions are grouped by the subsystem or pathway that their identifiers have in BiGG, VMH, KEGG or MetaCyc, so a group may be only a fragment of its pathway.

1. 2-Acetolactate pyruvate-lyase (carboxylating) (rxn00003), EC 2.2.1.6, 4.1.3.18
   2 Pyruvate + H+ -> CO2 + ALCTT  (cytosol)

2. 2,3-Dihydroxy-3-methylbutanoate:NADP+ oxidoreductase (isomerizing) (rxn02186), EC 1.1.1.86
   NADPH + H+ + ALCTT -> NADP + 2,3-Dihydroxy-isovalerate  (cytosol)

3. 2,3-Dihydroxy-3-methylbutanoate hydro-lyase (rxn00898), EC 4.2.1.9
   2,3-Dihydroxy-isovalerate -> H2O + 3-Methyl-2-oxobutanoate  (cytosol)

4. 5,10-Methylenetetrahydrofolate:3-methyl-2-oxobutanoate (rxn00912), EC 2.1.2.11
   H2O + 3-Methyl-2-oxobutanoate + 5-10-Methylenetetrahydrofolate <-> Tetrahydrofolate + 2-Dehydropantoate  (cytosol)

5. (R)-Pantoate:NADP+ 2-oxidoreductase (rxn01790), EC 1.1.1.169
   NADPH + H+ + 2-Dehydropantoate -> NADP + Pantoate  (cytosol)

6. ATP:pantothenate 4'-phosphotransferase (rxn02128), EC 2.7.1.33, 2.7.1.34
   ATP + Pantetheine -> ADP + Phosphopantetheine  (cytosol)

7. ATP:pantetheine-4'-phosphate adenylyltransferase (rxn02175), EC 2.7.7.3
   ATP + Phosphopantetheine <-> PPi + Dephospho-CoA  (cytosol)

8. ATP:dephospho-CoA 3'-phosphotransferase (rxn00100), EC 2.7.1.24
   ATP + Dephospho-CoA -> ADP + CoA  (cytosol)

9. ATP:pantothenate 4'-phosphotransferase (rxn03047), EC 2.7.1.33
   ATP + N-Pantothenoylcysteine <-> ADP + (R)-4'-Phosphopantothenoyl-L-cysteine  (cytosol)

10. N-[(R)-4'-Phosphopantothenoyl]-L-cysteine carboxy-lyase (rxn02341), EC 4.1.1.36
   H+ + (R)-4'-Phosphopantothenoyl-L-cysteine -> CO2 + Phosphopantetheine  (cytosol)

11. CoA:apo-[acyl-carrier-protein] pantetheinephosphotransferase (rxn06023), EC 2.7.8.7
   CoA + apo-ACP -> Adenosine 3-5-bisphosphate + ACP  (cytosol)

12. ATP:pantothenate 4'-phosphotransferase (rxn12510), EC 2.7.1.33
   ATP + PAN -> ADP + 4-phosphopantothenate  (cytosol)

13. phosphopantothenate-cysteine ligase (rxn09177), EC 6.3.2.5
   CTP + L-Cysteine + 4-phosphopantothenate -> PPi + CMP + (R)-4'-Phosphopantothenoyl-L-cysteine  (cytosol)